EMBL GEMs Mycobacterium fallax DSM 44179: Oxidative Phosphorylation
Organism: Mycobacterium fallax DSM 44179
21 reactions and 31 genes.
The model file names no subsystems; reactions are grouped by the subsystem or pathway that their identifiers have in BiGG, VMH, KEGG or MetaCyc, so a group may be only a fragment of its pathway.

1. Cytochrome oxidase bd (ubiquinol-8: 2 protons) (CYTBD)
   2 H+ [cytosol] + 0.5 O2 [cytosol] + Ubiquinol-8 [cytosol] → H2O [cytosol] + Ubiquinone-8 [cytosol] + 2 H+ [extracellular space]
   Genes: WP_085098322.1 and WP_085098325.1 and WP_085098328.1 and WP_085098331.1

2. Formate dehydrogenase (quinone-8: 2 protons) (FDH2), EC 1.2.2.1
   Formate [cytosol] + 3 H+ [cytosol] + Ubiquinone-8 [cytosol] → CO2 [cytosol] + Ubiquinol-8 [cytosol] + 2 H+ [extracellular space]
   Genes: WP_085099899.1

3. L-Lactate dehydrogenase (ubiquinone) (L_LACD2), EC 1.1.2.3
   L-Lactate + Ubiquinone-8 → Pyruvate + Ubiquinol-8  (cytosol)
   Genes: WP_085098031.1

4. Pyruvate oxidase (POX)
   H2O + Pyruvate + Ubiquinone-8 → Acetate + CO2 + Ubiquinol-8  (cytosol)
   Genes: WP_085093882.1

5. NADH dehydrogenase (ubiquinone-8 ) (NADH5)
   H+ + Nicotinamide adenine dinucleotide - reduced + Ubiquinone-8 → Nicotinamide adenine dinucleotide + Ubiquinol-8  (cytosol)
   Genes: WP_085095694.1

6. NADH dehydrogenase (demethylmenaquinone-8 & 0 protons) (NADH9)
   2-Demethylmenaquinone 8 + H+ + Nicotinamide adenine dinucleotide - reduced → 2-Demethylmenaquinol 8 + Nicotinamide adenine dinucleotide  (cytosol)
   Genes: WP_085095694.1

7. NADPH Quinone Reductase (Ubiquinone-8) (NADPHQR2)
   H+ + Nicotinamide adenine dinucleotide phosphate - reduced + Ubiquinone-8 → Nicotinamide adenine dinucleotide phosphate + Ubiquinol-8  (cytosol)
   Genes: WP_085101211.1

8. NAD transhydrogenase (NADTRHD), EC 1.6.1.3
   Nicotinamide adenine dinucleotide + Nicotinamide adenine dinucleotide phosphate - reduced → Nicotinamide adenine dinucleotide - reduced + Nicotinamide adenine dinucleotide phosphate  (cytosol)
   Genes: WP_085098644.1 and WP_085098647.1

9. Nitrate reductase (Ubiquinol-8) (NO3R1)
   2 H+ [cytosol] + Nitrate [cytosol] + Ubiquinol-8 [cytosol] → H2O [cytosol] + Nitrite [cytosol] + Ubiquinone-8 [cytosol] + 2 H+ [extracellular space]
   Genes: WP_085094312.1 and WP_085094314.1 and WP_085094315.1 and WP_085094317.1

10. Nitrite Reductase (NADH) (NTRIR2x), EC 1.7.1.4
   5 H+ + 3 Nicotinamide adenine dinucleotide - reduced + Nitrite → 2 H2O + 3 Nicotinamide adenine dinucleotide + Ammonium  (cytosol)
   Genes: WP_085098043.1 and WP_085098046.1 and WP_085100464.1

11. QRr
   H+ + Nicotinamide adenine dinucleotide phosphate - reduced + Ubiquinone → Nicotinamide adenine dinucleotide phosphate + Ubiquinol  (cytosol)
   Genes: WP_085095590.1

12. NAD(P) transhydrogenase (THD2), EC 1.6.1.1
   Nicotinamide adenine dinucleotide - reduced [cytosol] + Nicotinamide adenine dinucleotide phosphate [cytosol] + 2 H+ [extracellular space] → 2 H+ [cytosol] + Nicotinamide adenine dinucleotide [cytosol] + Nicotinamide adenine dinucleotide phosphate - reduced [cytosol]
   Genes: WP_085098644.1 and WP_085098647.1

13. NAD(P) transhydrogenase (periplasm) (THD2pp), EC 1.6.1.1
   Nicotinamide adenine dinucleotide - reduced [cytosol] + Nicotinamide adenine dinucleotide phosphate [cytosol] + 2 H+ [periplasm] → 2 H+ [cytosol] + Nicotinamide adenine dinucleotide [cytosol] + Nicotinamide adenine dinucleotide phosphate - reduced [cytosol]
   Genes: WP_085098644.1 and WP_085098647.1

14. Thioredoxin reductase (NADPH) (TRDR), EC 1.8.1.9
   H+ + Nicotinamide adenine dinucleotide phosphate - reduced + Oxidized thioredoxin → Nicotinamide adenine dinucleotide phosphate + Reduced thioredoxin  (cytosol)
   Genes: WP_085094929.1 or WP_085098545.1 or WP_085098815.1

15. Crotonobetainyl-CoA: carnitine CoA transferase (CRNCBCT), EC 2.8.3.21
   L-Carnitine + Crotonobetainyl-CoA ⇌ L-Carnitinyl-CoA + Crotonobetaine  (cytosol)
   Genes: WP_085093391.1

16. Carnityl-CoA dehydratse (CRNCDH), EC 4.2.1.149
   L-Carnitinyl-CoA ⇌ Crotonobetainyl-CoA + H2O  (cytosol)
   Genes: WP_085100933.1

17. CYO1a
   2 H+ [cytosol] + 2 Ferricytochrome c [cytosol] + Ubiquinol [cytosol] → 2 H+ [extracellular space] + 2 Ferrocytochrome c C42H53FeN8O6S2 [cytosol] + Ubiquinone [cytosol]
   Genes: WP_085099188.1 and WP_085099192.1 and WP_085099195.1

18. CYO1b
   0.5 O2 + 2 Ferrocytochrome c C42H53FeN8O6S2 → H2O + 2 Ferricytochrome c  (cytosol)
   Genes: WP_085096990.1 and WP_085099197.1 and WP_085101208.1 and WP_085101252.1

19. L-Lactate dehydrogenase (menaquinone) (L_LACD3), EC 1.1.2.3
   L-Lactate + Menaquinone 8 → Menaquinol 8 + Pyruvate  (cytosol)
   Genes: WP_085098031.1

20. Nitrate reductase (Menaquinol-8) (NO3R2)
   2 H+ [cytosol] + Menaquinol 8 [cytosol] + Nitrate [cytosol] → H2O [cytosol] + Menaquinone 8 [cytosol] + Nitrite [cytosol] + 2 H+ [extracellular space]
   Genes: WP_085094312.1 and WP_085094314.1 and WP_085094315.1 and WP_085094317.1

21. NADH dehydrogenase (menaquinone-8 & 0 protons) (NADH10)
   H+ + Menaquinone 8 + Nicotinamide adenine dinucleotide - reduced → Menaquinol 8 + Nicotinamide adenine dinucleotide  (cytosol)
   Genes: WP_085095694.1

Genes: WP_085093391.1, WP_085100933.1, WP_085099188.1, WP_085099192.1, WP_085099195.1, WP_085096990.1, WP_085099197.1, WP_085101208.1, WP_085101252.1, WP_085098322.1, WP_085098325.1, WP_085098328.1, WP_085098331.1, WP_085099899.1, WP_085098031.1, WP_085095694.1, WP_085101211.1, WP_085098644.1, WP_085098647.1, WP_085094312.1, WP_085094314.1, WP_085094315.1, WP_085094317.1, WP_085098043.1, WP_085098046.1, WP_085100464.1, WP_085093882.1, WP_085095590.1, WP_085094929.1, WP_085098545.1, WP_085098815.1